L-lysine biosynthesis via DAP pathway in Halorientalis regularis

Class: Amino-acid biosynthesis. Proteins placed by automatic annotation (unreviewed entries).

Sub-pathway: (S)-tetrahydrodipicolinate from L-aspartate
Step 1 of 4: aspartate kinase (EC 2.7.2.4). Genes: SAMN05216218_10530 (A0A1G7JQJ4)
  L-aspartate + ATP = 4-phospho-L-aspartate + ADP [RHEA:23776]
Step 3 of 4: 4-hydroxy-tetrahydrodipicolinate synthase (EC 4.3.3.7). Genes: dapA (SAMN05216218_10468, A0A1G7ITK3)
  L-aspartate 4-semialdehyde + pyruvate = (2S,4S)-4-hydroxy-2,3,4,5-tetrahydrodipicolinate + H2O + H(+) [RHEA:34171]
Step 4 of 4: 4-hydroxy-tetrahydrodipicolinate reductase (EC 1.17.1.8). Genes: dapB (SAMN05216218_10467, A0A1G7ISS7)
  (S)-2,3,4,5-tetrahydrodipicolinate + NAD(+) + H2O = (2S,4S)-4-hydroxy-2,3,4,5-tetrahydrodipicolinate + NADH + H(+) [RHEA:35323]
  (S)-2,3,4,5-tetrahydrodipicolinate + NADP(+) + H2O = (2S,4S)-4-hydroxy-2,3,4,5-tetrahydrodipicolinate + NADPH + H(+) [RHEA:35331]

Sub-pathway: DL-2,6-diaminopimelate from LL-2,6-diaminopimelate
Step 1 of 1: diaminopimelate epimerase (EC 5.1.1.7). Genes: dapF (SAMN05216218_10464, A0A1G7IS78)
  (2S,6S)-2,6-diaminopimelate = meso-2,6-diaminopimelate [RHEA:15393]

Sub-pathway: L-lysine from DL-2,6-diaminopimelate
Step 1 of 1: diaminopimelate decarboxylase (EC 4.1.1.20). Genes: lysA (SAMN05216218_10465, A0A1G7ISH2)
  meso-2,6-diaminopimelate + H(+) = L-lysine + CO2 [RHEA:15101]
